N-acetylmuramate degradation in Mesorhizobium tianshanense

Class: Amino-sugar metabolism. Proteins placed by automatic annotation (unreviewed entries).

Member: N-acetylmuramic acid 6-phosphate etherase (EC 4.2.1.126). Genes: murQ (IQ26_00661, A0A562PCY8)
  N-acetyl-D-muramate 6-phosphate + H2O = N-acetyl-D-glucosamine 6-phosphate + (R)-lactate [RHEA:26410]
